A KEGG organism pathway
Organism: Sphingorhabdus lacus (Prokaryotes > Bacteria > Alphaproteobacteria > Sphingorhabdus)
The steps and any description are KEGG's general ones. This genome's genes are matched to them by orthology.
Only part of this genome's gene assignments is listed here.

Genes
rplK (EUU25_09525): large subunit ribosomal protein L11 [K02867]
rplU (EUU25_12300): large subunit ribosomal protein L21 [K02888]
EUU25_14480: 50S ribosomal protein L22 [K02890]
EUU25_14545: 50S ribosomal protein L30 [K02907]
rpmG (EUU25_11575): large subunit ribosomal protein L33 [K02913]
EUU25_04825: 30S ribosomal protein S15 [K02956]
rpsR (EUU25_09830): small subunit ribosomal protein S18 [K02963]
EUU25_14475: 30S ribosomal protein S19 [K02965]
rpsB (EUU25_03300): small subunit ribosomal protein S2 [K02967]
rpsU (EUU25_15580): small subunit ribosomal protein S21 [K02970]
EUU25_14525: 30S ribosomal protein S8 [K02994]

The pathway described above: Ribosome - Sphingorhabdus lacus
KEGG pathway slaa03010
Class: Genetic Information Processing > Translation
